Solute transport > carrier-mediated transport > MFS superfamily > DHA-1 family > metal chelator transporter (ZIF/TOM)
Saccharum spontaneum, MapMan bin assignment (PLAZA 5.0)

Identifier: 24.2.2.2.1
Parent bin: Solute transport > carrier-mediated transport > MFS superfamily > DHA-1 family

Genes assigned to this bin (33):
Sspon.03G0016560-1T, Sspon.03G0016870-1A, Sspon.03G0016440-1A, Sspon.05G0020170-2B, Sspon.03G0016840-2B, Sspon.03G0016560-1A, Sspon.05G0020160-3C, Sspon.05G0039860-1D, Sspon.03G0016290-2B, Sspon.03G0016840-4D, Sspon.03G0016840-3C, Sspon.07G0028400-1B, Sspon.03G0016870-2B, Sspon.05G0030230-2D, Sspon.05G0020170-3C, Sspon.07G0028400-2C, Sspon.05G0020150-1A, Sspon.03G0016450-1A, Sspon.03G0016290-1A, Sspon.05G0020160-2B, Sspon.03G0016290-3C, Sspon.03G0016560-2B, Sspon.05G0020160-4D, Sspon.03G0016290-4D, Sspon.01G0051290-1C,
Sspon.05G0036010-1C, Sspon.05G0034660-1C, Sspon.03G0016440-2D, Sspon.05G0020160-2P, Sspon.05G0020160-1A, Sspon.07G0028380-1B, Sspon.03G0042730-1C, Sspon.05G0020170-1A
